Phosphatidylinositol signaling pathway in Upupa epops

Class: Signal transduction. Proteins placed by automatic annotation (unreviewed entries).

Member. Genes: Inpp4b_0 (UPUEPO_R12271, A0A7K6AK58)
  1D-myo-inositol 3,4-bisphosphate + H2O = 1D-myo-inositol 3-phosphate + phosphate [RHEA:43388]
Member. Genes: Inpp4a (UPUEPO_R04170, A0A7K6BAS1)
  1D-myo-inositol 1,3,4-trisphosphate + H2O = 1D-myo-inositol 1,3-bisphosphate + phosphate [RHEA:43392]
  1D-myo-inositol 3,4-bisphosphate + H2O = 1D-myo-inositol 3-phosphate + phosphate [RHEA:43388]
